Organism: Fragaria vesca
Source: MapMan bin assignment (PLAZA 5.0)

Genes assigned to this bin (5):
FvH4_6g47390, FvH4_5g38170, FvH4_5g08960, FvH4_6g53910, FvH4_2g24930

MapMan bin: Protein homeostasis > ubiquitin-proteasome system > ubiquitin-fold protein conjugation > MUB conjugation > ubiquitin-fold protein (MUB)
Identifier: 19.2.2.5.1
Parent bin: Protein homeostasis > ubiquitin-proteasome system > ubiquitin-fold protein conjugation > MUB conjugation
